Sec pathway in Denitrobacterium detoxificans NPOH1

Genome GCF_001643775.1 (Actinomycetota); 6 of 9 orthologous groups present.

- SecA, Preprotein translocase subunit SecA (COG0653): AAY81_RS04115 (WP_066661709.1, 941 aa)
- SecE, Preprotein translocase subunit SecE (COG0690): AAY81_RS07115 (WP_066663209.1, 140 aa)
- SecY, Preprotein translocase subunit SecY (COG0201): AAY81_RS07180 (WP_066663229.1, 427 aa)
- Srp, Signal recognition particle GTPase Srp/Ffh (COG0541): AAY81_RS04235 (WP_066661772.1, 468 aa)
- FtsY, Signal recognition particle GTPase FtsY (COG0552): AAY81_RS04230 (WP_082867860.1, 401 aa)
- YidC, Membrane protein insertase Oxa1/YidC/SpoIIIJ (COG0706): AAY81_RS09935 (WP_066664637.1, 257 aa)
Not found in this genome: SecB (COG1952), SecG (COG1314), Oxa1 (COG1422)
